Glycolate biosynthesis in Leminorella richardii

Class: Organic acid metabolism. Proteins placed by automatic annotation (unreviewed entries).

Sub-pathway: glycolate from 2-phosphoglycolate
Step 1 of 1: phosphoglycolate phosphatase (EC 3.1.3.18). Genes: gph (NCTC12151_00272, A0A2X4UPI7)
  2-phosphoglycolate + H2O = glycolate + phosphate [RHEA:14369]
